Translation factors in Polycladomyces abyssicola JIR-001

Genome GCF_018326425.1 (Bacilli); 10 of 21 orthologous groups present.

- TufA, Translation elongation factor EF-Tu, a GTPase (COG0050): KI215_RS00905 (WP_212773787.1, 396 aa)
- Pth, Peptidyl-tRNA hydrolase (COG0193; EC 3.1.1.29): KI215_RS00380 (WP_212773692.1, 188 aa)
- PrfA, Protein chain release factor RF1 (COG0216): KI215_RS15185 (WP_212773518.1, 355 aa)
- Efp, Translation elongation factor P (EF-P)/translation initiation factor 5A (eIF-5A) (COG0231): KI215_RS06540 (WP_212774738.1, 185 aa)
- Tsf, Translation elongation factor EF-Ts (COG0264): KI215_RS09205 (WP_212772463.1, 216 aa)
- InfC, Translation initiation factor IF-3 (COG0290): KI215_RS04550 (WP_212774392.1, 196 aa)
- InfA, Translation initiation factor IF-1 (COG0361): KI215_RS01035 (WP_173224352.1, 72 aa)
- FusA, Translation elongation factor EF-G, a GTPase (COG0480): KI215_RS00900 (WP_212773786.1, 691 aa)
- InfB, Translation initiation factor IF-2, a GTPase (COG0532): KI215_RS09105 (WP_212772445.1, 745 aa)
- PrfB, Protein chain release factor PrfB (COG1186): KI215_RS14800 (WP_212775226.1, 372 aa)
Not found in this genome: SUI1 (COG0023), SUI2 (COG1093), GCD2 (COG1184), eRF1 (COG1503), GCD7 (COG1601), TIF6 (COG1976), EFB1 (COG2092), SelB (COG3276), PrfC (COG4108), TEF1 (COG5256), GCD11 (COG5257)
